7,8-dihydroneopterin triphosphate biosynthesis in Oryzomonas rubra

Class: Cofactor biosynthesis. Proteins placed by automatic annotation (unreviewed entries).

Sub-pathway: 7,8-dihydroneopterin triphosphate from GTP
Step 1 of 1: GTP cyclohydrolase I (EC 3.5.4.16). Genes: folE2 (ET418_08585, A0A5A9XJR0)
  GTP + H2O = 7,8-dihydroneopterin 3'-triphosphate + formate + H(+) [RHEA:17473]
